Organism: Cephalotus follicularis. Proteins placed by automatic annotation (unreviewed entries).

Sub-pathway: L-tryptophan from chorismate
Step 4 of 5: indole-3-glycerol-phosphate synthase (EC 4.1.1.48). Genes: CFOL_v3_11958 (A0A1Q3BKF4)
  1-(2-carboxyphenylamino)-1-deoxy-D-ribulose 5-phosphate + H(+) = (1S,2R)-1-C-(indol-3-yl)glycerol 3-phosphate + CO2 + H2O [RHEA:23476]
Step 5 of 5: tryptophan synthase (EC 4.2.1.20). Genes: CFOL_v3_03586 (A0A1Q3AWM4), CFOL_v3_12112 (A0A1Q3BL30), CFOL_v3_15792 (A0A1Q3BWA8), CFOL_v3_24482 (A0A1Q3CLQ1), CFOL_v3_28630 (A0A1Q3CYB6)
  (1S,2R)-1-C-(indol-3-yl)glycerol 3-phosphate + L-serine = D-glyceraldehyde 3-phosphate + L-tryptophan + H2O [RHEA:10532]

Not placed at a step:
Other members. Genes: CFOL_v3_00300 (A0A1Q3AM09), CFOL_v3_23840 (A0A1Q3CJH7)

Pathway: L-tryptophan biosynthesis (amino-acid biosynthesis) in Cephalotus follicularis.
